Organism: Actinocatenispora rupis. Proteins placed by automatic annotation (unreviewed entries).

Member: phosphate acyltransferase (EC 2.3.1.274). Genes: plsX (Aru02nite_52500, A0A8J3NCU5)
  a fatty acyl-[ACP] + phosphate = an acyl phosphate + holo-[ACP] [RHEA:42292]
Other members. Genes: Aru02nite_01100 (A0A8J3ISR2), pgsA_2 (Aru02nite_34720, A0A8J3JAR9)

Pathway: phospholipid metabolism (lipid metabolism) in Actinocatenispora rupis.
